A KEGG organism pathway
Organism: Stenotrophomonas cyclobalanopsidis (Prokaryotes > Bacteria > other Gammaproteobacteria > Stenotrophomonas)
Derived from the reference map by orthology, which does not show that the pathway is active here.
Only part of this genome's gene assignments is listed here.

Reactions
Homogentisate => 4-Maleylacetoacetate. Homogentisate + Oxygen <=> 4-Maleylacetoacetate (R02519, EC 1.13.11.5). Catalysed by homogentisate 1,2-dioxygenase: hmgA (AB1723_13480).
4-Maleylacetoacetate <=> 4-Fumarylacetoacetate (R03181, EC 5.2.1.2). Catalysed by maleylacetoacetate isomerase: maiA (AB1723_17955).
Acrylamide => Acrylic acid. Acrylic acid + Ammonia <=> Acrylamide + H2O (R05551, EC 3.5.1.4). Catalysed by amidase: AB1723_00230.
2-Phenylacetamide => Phenylacetic acid. 2-Phenylacetamide + H2O <=> Phenylacetic acid + Ammonia (R02540, EC 3.5.1.4). Catalysed by amidase: AB1723_00230.

This pathway is Styrene degradation - Stenotrophomonas cyclobalanopsidis.
KEGG pathway scyc00643
Class: Metabolism > Xenobiotics biodegradation and metabolism
